EMBL GEMs Methylacidiphilum kamchatkense Kam1: Central Metabolism
Organism: Methylacidiphilum kamchatkense Kam1
5 reactions and 7 genes.
The model file names no subsystems; reactions are grouped by the subsystem or pathway that their identifiers have in BiGG, VMH, KEGG or MetaCyc, so a group may be only a fragment of its pathway.

1. Fumarate reductase / succinate dehydrogenase (irreversible) (periplasmic, membrane potential dissipating)
   Menaquinone 8 [cytosol] + Succinate [cytosol] + 2 H+ [periplasm] => Fumarate [cytosol] + 2 H+ [cytosol] + Menaquinol 8 [cytosol]
   Genes: WP_039720978.1 and WP_039720979.1 and WP_052250429.1

2. Gamma-hydroxybutyrate dehydrogenase (NADPH), EC 1.1.1.-, 1.1.1.
   H+ + NADPH + Succinic semialdehyde <=> Gamma-hydroxybutyrate + NADP+  (cytosol)
   Genes: WP_039721670.1

3. Isobutyryl-CoA mutase, EC 5.4.99.13
   Butanoyl-CoA <=> Isobutyryl-CoA  (cytosol)

4. Pyruvate synthase
   CoA + Pyruvate + Ferredoxin (oxidized form 4:2) => Acetyl-CoA + CO2 + H+ + Ferredoxin (reduced form 4:2)  (cytosol)
   Genes: WP_039721448.1

5. Ribulose-bisphosphate carboxylase, EC 4.1.1.39
   CO2 + H2O + D-Ribulose 1,5-bisphosphate => 2 3-Phospho-D-glycerate + 2 H+  (cytosol)
   Genes: WP_039722274.1 and WP_039722275.1

Genes: WP_039720978.1, WP_039720979.1, WP_052250429.1, WP_039721670.1, WP_039721448.1, WP_039722274.1, WP_039722275.1